One subsystem of EMBL GEMs Bacillus coagulans DSM 1 ATCC 7050, a genome-scale metabolic model of Bacillus coagulans DSM 1 ATCC 7050: 3 reactions and 2 genes.
The model file names no subsystems; reactions are grouped by the subsystem or pathway that their identifiers have in BiGG, VMH, KEGG or MetaCyc, so a group may be only a fragment of its pathway.

- ATP + Butyrate (n-C4:0) -> ADP + Butanoyl phosphate in the cytosol. Butyrate kinase (EC 2.7.2.7), no gene assigned.
- Butanoyl-CoA + Phosphate <-> CoA + Butanoyl phosphate in the cytosol. Phosphate butyryltransferase (EC 2.3.1.19), encoded by WP_029142428.1.
- CO2 + H2O <-> H+ + Bicarbonate in the cytosol. HCO3 equilibration reaction (EC 4.2.1.1), encoded by BF29_RS07805 (can also be spontaneous).

Genes: BF29_RS07805, WP_029142428.1

Subsystem: Butanoate metabolism